# MAGT1
Organism: Homo sapiens
Evidence: text mining, prediction, high-throughput screens or automatic expansion of pathway diagrams; not curated as such by hand
Identifier: Q9H0U3
Protein name: Dolichyl-diphosphooligosaccharide--protein glycosyltransferase subunit MAGT1

Text-mined or predicted regulation:
Transcription factors without a cited paper, each regulates transcription of MAGT1: CEBPA, ETS1, FOS, HNF4A [PAZAR, DoRothEA confidence D]